343874.12 (emmamglass/ProbioticsAndWomensHealth): Chloroalkane and chloroalkene degradation
Organism: Empedobacter falsenii
4 reactions and 6 genes.
The model file names no subsystems; reactions are grouped by the subsystem or pathway that their identifiers have in BiGG, VMH, KEGG or MetaCyc, so a group may be only a fragment of its pathway.
Gene identifiers with a prefix, such as paej:H70737_30070, appear to be sequence matches in KEGG and can belong to other species.

- cis-3-Chloro-2-propene-1-ol + NAD <=> cis-3-Chloroallyl aldehyde + NADH + H+ in the cytosol. cis-3-Chloro-2-propene-1-ol:NAD+ oxidoreductase (EC 1.1.1.1), encoded by paej:H70737_30070 or ccau:EG346_16240.
- H2O + cis-3-Chloroallyl aldehyde => cis-3-Chloroacrylic acid + 3 H+ in the cytosol. rxn06890 (EC 1.2.1.3), encoded by efal:FH779_10450 or efal:FH779_08560 or sld:T261_0279.
- 2-Chloroethanal + H2O + NAD <=> Chloroacetic acid + NADH + 2 H+ in the cytosol. Chloroacetaldehyde:NAD+ oxidoreductase (EC 1.2.1.-, 1.2.1.3), encoded by efal:FH779_10450 or efal:FH779_08560 or sld:T261_0279.
- Ethyne + H2O + ATP + H+ + Reducedferredoxin <=> Ethylene + ADP + Phosphate + Oxidizedferredoxin in the cytosol. Reduced Ferredoxin:Acetylene Oxidoreductase (Atp-Hydrolysing) (EC 1.18.6.1), encoded by seds:AAY24_16615.